DTDP-L-rhamnose biosynthesis in Oleidesulfovibrio alaskensis G20

Class: Carbohydrate biosynthesis. Proteins placed by automatic annotation (unreviewed entries).

Member: dTDP-4-dehydrorhamnose 3,5-epimerase (EC 5.1.3.13). Genes: Dde_2930 (Q30X72)
  dTDP-4-dehydro-6-deoxy-alpha-D-glucose = dTDP-4-dehydro-beta-L-rhamnose [RHEA:16969]
Member: dTDP-4-dehydrorhamnose reductase (EC 1.1.1.133). Genes: Dde_2183 (Q30ZB6)
  dTDP-beta-L-rhamnose + NADP(+) = dTDP-4-dehydro-beta-L-rhamnose + NADPH + H(+) [RHEA:21796]
